Organism: Leptospira alstonii serovar Pingchang str. 80-412. Proteins placed by automatic annotation (unreviewed entries).

Sub-pathway: L-histidine from 5-phospho-alpha-D-ribose 1-diphosphate
Step 1 of 9: ATP phosphoribosyltransferase (EC 2.4.2.17). Genes: hisG (LEP1GSC193_1389, T0FW38)
  1-(5-phospho-beta-D-ribosyl)-ATP + diphosphate = 5-phospho-alpha-D-ribose 1-diphosphate + ATP [RHEA:18473]
Step 2 of 9: phosphoribosyl-ATP diphosphatase (EC 3.6.1.31). Genes: hisE (LEP1GSC193_1421, T0H8P3)
  1-(5-phospho-beta-D-ribosyl)-ATP + H2O = 1-(5-phospho-beta-D-ribosyl)-5'-AMP + diphosphate + H(+) [RHEA:22828]
Step 3 of 9: phosphoribosyl-AMP cyclohydrolase (EC 3.5.4.19). Genes: hisI (LEP1GSC193_1277, T0H483)
  1-(5-phospho-beta-D-ribosyl)-5'-AMP + H2O = 1-(5-phospho-beta-D-ribosyl)-5-[(5-phospho-beta-D-ribosylamino)methylideneamino]imidazole-4-carboxamide [RHEA:20049]
Step 4 of 9: 1-(5-phosphoribosyl)-5-[(5-phosphoribosylamino)methylideneamino]imidazole-4-carboxamide isomerase (EC 5.3.1.16). Genes: hisA (LEP1GSC193_2580, T0H647)
  1-(5-phospho-beta-D-ribosyl)-5-[(5-phospho-beta-D-ribosylamino)methylideneamino]imidazole-4-carboxamide = 5-[(5-phospho-1-deoxy-D-ribulos-1-ylimino)methylamino]-1-(5-phospho-beta-D-ribosyl)imidazole-4-carboxamide [RHEA:15469]
Step 5 of 9: imidazole glycerol-phosphate synthase (EC 4.3.2.10). Genes: hisF (LEP1GSC193_0383, T0G369)
  5-[(5-phospho-1-deoxy-D-ribulos-1-ylimino)methylamino]-1-(5-phospho-beta-D-ribosyl)imidazole-4-carboxamide + L-glutamine = D-erythro-1-(imidazol-4-yl)glycerol 3-phosphate + 5-amino-1-(5-phospho-beta-D-ribosyl)imidazole-4-carboxamide + L-glutamate + H(+) [RHEA:24793]
Step 5 of 9: imidazole glycerol-phosphate synthase (EC 4.3.2.10); glutaminase (EC 3.5.1.2). Genes: hisH (LEP1GSC193_2579, T0H6E3)
  5-[(5-phospho-1-deoxy-D-ribulos-1-ylimino)methylamino]-1-(5-phospho-beta-D-ribosyl)imidazole-4-carboxamide + L-glutamine = D-erythro-1-(imidazol-4-yl)glycerol 3-phosphate + 5-amino-1-(5-phospho-beta-D-ribosyl)imidazole-4-carboxamide + L-glutamate + H(+) [RHEA:24793]
  L-glutamine + H2O = L-glutamate + NH4(+) [RHEA:15889]
Step 6 of 9: imidazoleglycerol-phosphate dehydratase (EC 4.2.1.19). Genes: hisB (LEP1GSC193_2578, T0HB77)
  D-erythro-1-(imidazol-4-yl)glycerol 3-phosphate = 3-(imidazol-4-yl)-2-oxopropyl phosphate + H2O [RHEA:11040]
Step 7 of 9: histidinol-phosphate transaminase (EC 2.6.1.9). Genes: hisC (LEP1GSC193_2801, T0H4X4)
  L-histidinol phosphate + 2-oxoglutarate = 3-(imidazol-4-yl)-2-oxopropyl phosphate + L-glutamate [RHEA:23744]
Step 9 of 9: histidinol dehydrogenase (EC 1.1.1.23). Genes: hisD (LEP1GSC193_0374, T0G185)
  L-histidinol + 2 NAD(+) + H2O = L-histidine + 2 NADH + 3 H(+) [RHEA:20641]

Pathway: L-histidine biosynthesis (amino-acid biosynthesis) in Leptospira alstonii serovar Pingchang str. 80-412.
